A KEGG organism pathway
Organism: Diaphorina citri (Asian citrus psyllid) (Eukaryotes > Animals > Insects > other Insecta)
Genes are placed on KEGG's reference pathway by orthology. The organism may not use every step.

Interactions and regulation (reference wiring, genes placed by orthology)
103512911 [ATR] phosphorylates FANCI.
The complex of 103510480 [USP1]/103520630 [USP1] + 103511979 [WDR48] inhibits 113469819 [FANCL].
113469819 [FANCL] ubiquitinates FANCI and 103513199 [FANCD2].
The complex of 103514064 [BLM] + Top3alpha/103512063 [TOP3] binds 103523318 [RFA1] group (103523318 [RFA1], 103518424 [RFA2], 103514688 [RPA3], 103514694 [RPA3], 113465757 [RPA3]).

Genes
103512911: serine/threonine-protein kinase atr [K06640; EC 2.7.11.1]
113469819: E3 ubiquitin-protein ligase FANCL-like [K10606; EC 2.3.2.27]
103511979: WD repeat-containing protein 48 isoform X1 [K15361]
103510480: ubiquitin carboxyl-terminal hydrolase 1 [K11832; EC 3.4.19.12]
103520630: ubiquitin carboxyl-terminal hydrolase 1 isoform X2 [K11832; EC 3.4.19.12]
FANCI (113465743): LOW QUALITY PROTEIN: Fanconi anemia group I protein [K10895]
103513199: Fanconi anemia group D2 protein homolog [K10891]
103518251: DNA repair protein RAD51 homolog 3-like [K10870]
103514501: LOW QUALITY PROTEIN: DNA mismatch repair protein Mlh1-like [K08734]
113466421: DNA mismatch repair protein PMS1-like isoform X1 [K10858]
Rev1 (103524255): DNA repair protein REV1 isoform X1 [K03515; EC 2.7.7.-]
103506749: uncharacterized protein LOC103506749 isoform X1 [K03509; EC 2.7.7.7]
103505349: DNA polymerase eta [K03510; EC 2.7.7.7]
103512063: LOW QUALITY PROTEIN: DNA topoisomerase 3-beta-1-like [K03165; EC 5.6.2.1]
Top3alpha (103514758): DNA topoisomerase 3-alpha [K03165; EC 5.6.2.1]
103514064: Bloom syndrome protein homolog [K10901; EC 5.6.2.4]
103523318: replication protein A 70 kDa DNA-binding subunit [K07466]
103518424: replication protein A 32 kDa subunit [K10739]
103514688: replication protein A 14 kDa subunit-like [K10740]
103514694: replication protein A 14 kDa subunit [K10740]
113465757: replication protein A 14 kDa subunit-like [K10740]
mus81 (113471451): crossover junction endonuclease MUS81 [K08991; EC 3.1.22.-]
mms4 (103504978): crossover junction endonuclease EME1 [K10882; EC 3.1.22.-]
103514215: DNA repair endonuclease XPF [K10848; EC 3.1.-.-]
103516161: DNA excision repair protein ERCC-1 [K10849]

This pathway is Fanconi anemia pathway - Diaphorina citri (Asian citrus psyllid).
KEGG pathway dci03460
Class: Genetic Information Processing > Replication and repair
